Lipid IV(A) biosynthesis in Kalanchoe fedtschenkoi

Class: Glycolipid biosynthesis. Proteins placed by automatic annotation (unreviewed entries).

Sub-pathway: lipid IV(A) from (3R)-3-hydroxytetradecanoyl-[acyl-carrier-protein] and UDP-N-acetyl-alpha-D-glucosamine
Step 2 of 6: UDP-3-O-acyl-N-acetylglucosamine deacetylase (EC 3.5.1.108). Genes: Kaladp0036s0225.v1.1 (A0A7N0TFY5), Kaladp1304s0009.v1.1 (A0A7N0VNG0)
  a UDP-3-O-[(3R)-3-hydroxyacyl]-N-acetyl-alpha-D-glucosamine + H2O = a UDP-3-O-[(3R)-3-hydroxyacyl]-alpha-D-glucosamine + acetate [RHEA:67816]

Not placed at a step:
Other members. Genes: Kaladp0048s0430.v1.1 (A0A7N0TXY4)
